Organism: Homo sapiens
Evidence: text mining, prediction, high-throughput screens or automatic expansion of pathway diagrams; not curated as such by hand

Text-mined or predicted regulation:
1. Transcription factors without a cited paper, each regulates transcription of [this gene product]: CEBPA, CTCF, E2F1, ETS1, FOS, GATA3, SPI1, STAT1, TFAP2C [PAZAR, DoRothEA confidence D]; EHF [ARACNe-GTEx, ReMap, DoRothEA confidence C]; FOXA1 [ARACNe-GTEx, PAZAR, DoRothEA confidence D]

Target: TMC5
Identifier: Q6UXY8
Protein name: Transmembrane channel-like protein 5